MapMan bin: Chromatin organisation > histone chaperone activities > HIRA histone chaperone complex
Species: Cucumis sativus
Database: MapMan bin assignment (MapMan store resource 536)
Identifier: 12.2.3
Parent bin: Chromatin organisation > histone chaperone activities
Child terms with annotated genes: Chromatin organisation > histone chaperone activities > HIRA histone chaperone complex > component HIRA (1); Chromatin organisation > histone chaperone activities > HIRA histone chaperone complex > component UBN (1); Chromatin organisation > histone chaperone activities > HIRA histone chaperone complex > component CABIN1 (1)

Chromatin organisation > histone chaperone activities > HIRA histone chaperone complex > component HIRA (1):
csav3_6g014950

Chromatin organisation > histone chaperone activities > HIRA histone chaperone complex > component UBN (1):
- csav3_6g034070

Chromatin organisation > histone chaperone activities > HIRA histone chaperone complex > component CABIN1 (1):
csav3_3g048410
